MapMan bin: Phytohormone action > abscisic acid > perception and signalling > perception modulator (ABAR)
Species: Physcomitrium patens
Database: MapMan bin assignment (MapMan store resource 542)
Identifier: 11.1.2.6
Parent bin: Phytohormone action > abscisic acid > perception and signalling

Genes assigned to this bin (2):
- pp3c10_13960v3.1
- pp3c10_13970v3.1
